One subsystem of AGORA2 Paeniclostridium sordellii R15892, a genome-scale metabolic model of Paeniclostridium sordellii R15892, version 2.01: 8 reactions and 13 genes.
Reactions are grouped by the subsystem they have in other AGORA2 strains.

reaction | equation | compartment | EC | gene rule | PMID
glutamate racemase | D-Glutamate <-> L-glutamate | cytoplasm | 5.1.1.3 | Paeniclostridium_sordellii_R15892__.RAST.CDS.3172 | -
L-Alanine Transaminase | 2-Oxoglutarate + L-alanine <-> L-glutamate + Pyruvate | cytoplasm | 2.6.1.2 | - | -
Glutamine Synthetase | ATP + L-glutamate + Ammonium -> ADP + L-glutamine + proton + hydrogenphosphate | cytoplasm | 6.3.1.2 | Paeniclostridium_sordellii_R15892__.RAST.CDS.2435 | -
glutaminase | L-glutamine + Water -> L-glutamate + Ammonium | cytoplasm | 1.4.1.13, 1.4.7.1, 3.5.1.2, 3.5.1.38, 4.3.3.6, 6.3.4.2, 6.3.5.2, 6.3.5.4, 6.3.5.5 | Paeniclostridium_sordellii_R15892__.RAST.CDS.2919 or Paeniclostridium_sordellii_R15892__.RAST.CDS.479 | -
Glutamate Decarboxylase | L-glutamate + proton -> 4-Aminobutanoate + Carbon dioxide | cytoplasm | 4.1.1.15 | Paeniclostridium_sordellii_R15892__.RAST.CDS.2699 or Paeniclostridium_sordellii_R15892__.RAST.CDS.2681 or Paeniclostridium_sordellii_R15892__.RAST.CDS.2013 or Paeniclostridium_sordellii_R15892__.RAST.CDS.1951 or Paeniclostridium_sordellii_R15892__.RAST.CDS.1953 or Paeniclostridium_sordellii_R15892__.RAST.CDS.2011 | -
glutamate dehydrogenase (NAD) | L-glutamate + Water + Nicotinamide adenine dinucleotide -> 2-Oxoglutarate + proton + Nicotinamide adenine dinucleotide - reduced + Ammonium | cytoplasm | 1.4.1.4 | Paeniclostridium_sordellii_R15892__.RAST.CDS.3115 | -
L-Glutamate:NADP+ oxidoreductase (transaminating) | 2 L-glutamate + Nicotinamide adenine dinucleotide phosphate <-> 2-Oxoglutarate + L-glutamine + proton + Nicotinamide adenine dinucleotide phosphate - reduced | cytoplasm | 1.4.1.13 | Paeniclostridium_sordellii_R15892__.RAST.CDS.121 and Paeniclostridium_sordellii_R15892__.RAST.CDS.2423 | -
1-pyrroline-5-carboxylate dehydrogenase | 1-Pyrroline-5-carboxylate + 2 Water + Nicotinamide adenine dinucleotide -> L-glutamate + proton + Nicotinamide adenine dinucleotide - reduced | cytoplasm | 1.5.1.12 | - | -

Genes: Paeniclostridium_sordellii_R15892__.RAST.CDS.2435, Paeniclostridium_sordellii_R15892__.RAST.CDS.2699, Paeniclostridium_sordellii_R15892__.RAST.CDS.2681, Paeniclostridium_sordellii_R15892__.RAST.CDS.2013, Paeniclostridium_sordellii_R15892__.RAST.CDS.1951, Paeniclostridium_sordellii_R15892__.RAST.CDS.1953, Paeniclostridium_sordellii_R15892__.RAST.CDS.2011, Paeniclostridium_sordellii_R15892__.RAST.CDS.3115, Paeniclostridium_sordellii_R15892__.RAST.CDS.2919, Paeniclostridium_sordellii_R15892__.RAST.CDS.479, Paeniclostridium_sordellii_R15892__.RAST.CDS.121, Paeniclostridium_sordellii_R15892__.RAST.CDS.2423, Paeniclostridium_sordellii_R15892__.RAST.CDS.3172

Subsystem: Glutamate metabolism